Organism: Marchantia polymorpha
Source: MapMan bin assignment (PLAZA 5.0)

Genes assigned to this bin (4):
Mapoly0001s0198, Mapoly0049s0040, Mapoly0105s0003, Mapoly0032s0168

MapMan bin: Protein modification > phosphorylation > CMGC protein kinase superfamily > protein kinase (DYRK)
Identifier: 18.4.3.3
Parent bin: Protein modification > phosphorylation > CMGC protein kinase superfamily
